AGORA2 Murdochiella massiliensis CSUR P1987: Aminosugar metabolism
Organism: Murdochiella massiliensis CSUR P1987
10 reactions and 5 genes.
Reactions are grouped by the subsystem they have in other AGORA2 strains.

- N-acetyl-D-glucosamine + ATP -> N-acetyl-D-glucosamine 6-phosphate(2-) + ADP + H+ in the cytoplasm. N-Acetylglucosamine Kinase (EC 2.7.1.59), no gene assigned.
- N-acetyl-D-glucosamine 6-phosphate(2-) + H2O -> Acetate + D-Glucosamine 6-phosphate in the cytoplasm. N-Acetylglucosamine-6-Phosphate Deacetylase (EC 3.5.1.25), no gene assigned.
- D-Glucosamine 6-phosphate + H2O -> D-Fructose 6-phosphate + Ammonium in the cytoplasm. Glucosamine-6-Phosphate Deaminase (EC 3.5.99.6), encoded by BN3910_RS06915.
- D-Fructose 6-phosphate + L-glutamine -> D-Glucosamine 6-phosphate + L-glutamate in the cytoplasm. Glutamine-Fructose-6-Phosphate Transaminase (EC 2.6.1.16), encoded by BN3910_RS04770.
- N-Acetyl-D-glucosamine 1-phosphate + H+ + UTP -> Diphosphate + UDP-N-acetyl-alpha-D-glucosamine(2-) in the cytoplasm. UDP-N-Acetylglucosamine Diphosphorylase (EC 2.7.7.23), encoded by BN3910_RS02875 and BN3910_RS02875.
- UDP-N-acetyl-alpha-D-glucosamine(2-) <-> UDP-N-acetyl-D-mannosamine in the cytoplasm. UDP-N-acetylglucosamine 2-epimerase (EC 5.1.3.14), no gene assigned.
- UDP-N-acetyl-D-mannosamine + Undecaprenyl diphospho N-acetyl-glucosamine <-> N-Acetyl-beta-D-mannosaminyl-1,4-N-acetyl-D- glucosaminyldiphosphoundecaprenol + H+ + UDP in the cytoplasm. beta-1,4-N-acetylmannosaminyltransferase (EC 2.4.1.187), no gene assigned.
- UDP-N-acetyl-alpha-D-glucosamine(2-) <-> UDP-N-acetyl-D-galactosamine(2-) in the cytoplasm. UDP-N-Acetylglucosamine 4-Epimerase (EC 5.1.3.7), no gene assigned.
- (R)-3-Hydroxytetradecanoyl-[acyl-carrier protein] + UDP-N-acetyl-alpha-D-glucosamine(2-) <-> acyl carrier protein + UDP-3-O-(3-hydroxytetradecanoyl)-N-acetylglucosamine in the cytoplasm. UDP-N-acetylglucosamine acyltransferase (EC 2.3.1.129), encoded by BN3910_RS00530.
- Phosphoenolpyruvate + UDP-N-acetyl-alpha-D-glucosamine(2-) <-> phosphate + UDP-N-acetyl-3-O-(1-carboxyvinyl)-D-glucosamine in the cytoplasm. UDP-N-acetylglucosamine 1-carboxyvinyltransferase (EC 2.5.1.7), encoded by BN3910_RS06735.